MapMan bin: Carbohydrate metabolism > starch metabolism > degradation > dephosphorylation
Species: Miscanthus sinensis
Database: MapMan bin assignment (PLAZA 5.0)
Identifier: 3.2.3.2
Parent bin: Carbohydrate metabolism > starch metabolism > degradation
Child terms with annotated genes: Carbohydrate metabolism > starch metabolism > degradation > dephosphorylation > phosphoglucan phosphatase (SEX4) (3); Carbohydrate metabolism > starch metabolism > degradation > dephosphorylation > phosphoglucan phosphatase (LSF2) (2); Carbohydrate metabolism > starch metabolism > degradation > dephosphorylation > alpha-amylase-binding scaffold protein (LSF1) (2)

Carbohydrate metabolism > starch metabolism > degradation > dephosphorylation > phosphoglucan phosphatase (SEX4) (3):
- Misin01G515100
- Misin02G511300
- MisinT200600

Carbohydrate metabolism > starch metabolism > degradation > dephosphorylation > phosphoglucan phosphatase (LSF2) (2):
- Misin15G043800
- Misin14G042100

Carbohydrate metabolism > starch metabolism > degradation > dephosphorylation > alpha-amylase-binding scaffold protein (LSF1) (2):
Misin07G322000, Misin13G088300
